AGORA2 Aliivibrio fischeri MJ11: Purine synthesis
Organism: Aliivibrio fischeri MJ11
13 reactions and 13 genes.

1. adenylsuccinate lyase, EC 4.3.2.2
   N6-(1,2-Dicarboxyethyl)-AMP <=> AMP + Fumarate  (cytosol)
   Genes: Aliivibrio_fischeri_MJ11__.RAST.CDS.1852

2. adenylosuccinate lyase, EC 4.3.2.2
   (S)-2-[5-Amino-1-(5-phospho-D-ribosyl)imidazole-4-carboxamido]succinate <=> 5-Amino-1-(5-Phospho-D-ribosyl)imidazole-4-carboxamide + Fumarate  (cytosol)
   Genes: Aliivibrio_fischeri_MJ11__.RAST.CDS.1852

3. Phosphoribosylaminoimidazolecarboxamide Formyltransferase, EC 2.1.2.3
   10-Formyltetrahydrofolate + 5-Amino-1-(5-Phospho-D-ribosyl)imidazole-4-carboxamide <=> 5-Formamido-1-(5-phospho-D-ribosyl)imidazole-4-carboxamide + 5,6,7,8-Tetrahydrofolate  (cytosol)
   Genes: Aliivibrio_fischeri_MJ11__.RAST.CDS.2432 and Aliivibrio_fischeri_MJ11__.RAST.CDS.2432

4. IMP Cyclohydrolase, EC 2.1.2.3, 3.5.4.10
   Water + IMP <=> 5-Formamido-1-(5-phospho-D-ribosyl)imidazole-4-carboxamide  (cytosol)
   Genes: Aliivibrio_fischeri_MJ11__.RAST.CDS.2432 and Aliivibrio_fischeri_MJ11__.RAST.CDS.2432

5. Glutamine Phosphoribosyldiphosphate Amidotransferase, EC 2.4.2.14
   L-glutamine + Water + 5-Phospho-alpha-D-ribose 1-diphosphate => L-glutamate + Diphosphate + 5-Phospho-beta-D-ribosylamine  (cytosol)
   Genes: Aliivibrio_fischeri_MJ11__.RAST.CDS.1752

6. phosphoribosylglycinamide synthetase, EC 6.3.4.13
   ATP + Glycine + 5-Phospho-beta-D-ribosylamine => ADP + N1-(5-Phospho-D-ribosyl)glycinamide + proton + hydrogenphosphate  (cytosol)
   Genes: Aliivibrio_fischeri_MJ11__.RAST.CDS.2433

7. phosphoribosylglycinamide formyltransferase, irreversible, EC 2.1.2.2
   10-Formyltetrahydrofolate + N1-(5-Phospho-D-ribosyl)glycinamide => N2-Formyl-N1-(5-phospho-D-ribosyl)glycinamide + proton + 5,6,7,8-Tetrahydrofolate  (cytosol)
   Genes: Aliivibrio_fischeri_MJ11__.RAST.CDS.2002

8. Phosphoribosylformylglycinamidine Synthase, EC 6.3.5.3
   ATP + N2-Formyl-N1-(5-phospho-D-ribosyl)glycinamide + L-glutamine + Water => ADP + 2-(Formamido)-N1-(5-phospho-D-ribosyl)acetamidine + L-glutamate + proton + hydrogenphosphate  (cytosol)
   Genes: unknown gene and Aliivibrio_fischeri_MJ11__.RAST.CDS.645 and Aliivibrio_fischeri_MJ11__.RAST.CDS.645

9. phosphoribosylaminoimidazole synthase, EC 6.3.3.1
   ATP + 2-(Formamido)-N1-(5-phospho-D-ribosyl)acetamidine => ADP + 5-amino-1-(5-phospho-D-ribosyl)imidazole + 2 proton + hydrogenphosphate  (cytosol)
   Genes: Aliivibrio_fischeri_MJ11__.RAST.CDS.2001

10. Phosphoribosylaminoimidazole carboxylase, EC 4.1.1.21
   5-amino-1-(5-phospho-D-ribosyl)imidazole + ATP + Bicarbonate => 5-amino-1-(5-phospho-D-ribosyl)imidazole-4-carboxylate + ADP + proton + hydrogenphosphate  (cytosol)
   Genes: Aliivibrio_fischeri_MJ11__.RAST.CDS.2568 and Aliivibrio_fischeri_MJ11__.RAST.CDS.2567

11. phosphoribosylaminoimidazolesuccinocarboxamide synthase, EC 6.3.2.6
   5-amino-1-(5-phospho-D-ribosyl)imidazole-4-carboxylate + L-aspartate + ATP => (S)-2-[5-Amino-1-(5-phospho-D-ribosyl)imidazole-4-carboxamido]succinate + ADP + proton + hydrogenphosphate  (cytosol)
   Genes: Aliivibrio_fischeri_MJ11__.RAST.CDS.1552

12. GAR transformylase-T, EC 2.1.2.-
   ATP + Formate + N1-(5-Phospho-D-ribosyl)glycinamide => ADP + N2-Formyl-N1-(5-phospho-D-ribosyl)glycinamide + proton + hydrogenphosphate  (cytosol)
   Genes: Aliivibrio_fischeri_MJ11__.RAST.CDS.1541

13. Insosine Kinase, EC 2.7.1.73
   ATP + Inosine => ADP + proton + IMP  (cytosol)
   Genes: Aliivibrio_fischeri_MJ11__.RAST.CDS.905 or Aliivibrio_fischeri_MJ11__.RAST.CDS.3376

Genes: Aliivibrio_fischeri_MJ11__.RAST.CDS.1852, Aliivibrio_fischeri_MJ11__.RAST.CDS.2432, Aliivibrio_fischeri_MJ11__.RAST.CDS.2568, Aliivibrio_fischeri_MJ11__.RAST.CDS.2567, Aliivibrio_fischeri_MJ11__.RAST.CDS.2002, Aliivibrio_fischeri_MJ11__.RAST.CDS.1541, Aliivibrio_fischeri_MJ11__.RAST.CDS.1752, Aliivibrio_fischeri_MJ11__.RAST.CDS.905, Aliivibrio_fischeri_MJ11__.RAST.CDS.3376, Aliivibrio_fischeri_MJ11__.RAST.CDS.2433, Aliivibrio_fischeri_MJ11__.RAST.CDS.2001, Aliivibrio_fischeri_MJ11__.RAST.CDS.1552, Aliivibrio_fischeri_MJ11__.RAST.CDS.645